L-cysteine biosynthesis in Erwinia tasmaniensis Et1/99

Class: Amino-acid biosynthesis. Proteins placed by automatic annotation (unreviewed entries).

Sub-pathway: L-cysteine from L-serine
Step 1 of 2: serine O-acetyltransferase (EC 2.3.1.30). Genes: cysE (ETA_00920, B2VL54)
  L-serine + acetyl-CoA = O-acetyl-L-serine + CoA [RHEA:24560]
Step 2 of 2: cysteine synthase (EC 2.5.1.47). Genes: cysM (ETA_10940, B2VE36), cysK (ETA_11000, B2VE37), ETA_27490 (B2VFW3)
  O-acetyl-L-serine + hydrogen sulfide = L-cysteine + acetate [RHEA:14829]
